Corynebacterium-Pseudopelargi (paromita98/RECONSTRUCTION-OF-GENOME-SCALE-METABOLIC-MODEL): pentose phosphate pathway (non-oxidative branch) II
Organism: Corynebacterium pseudopelargi
19 reactions and 3 genes.

1. diphosphate:D-fructose-6-phosphate 1-phosphotransferase, EC 2.7.1.90
   PPi + D-fructose-6-phosphate => Phosphate + H+ + D-fructose-1,6-bisphosphate  (cytosol)
   Genes: NZ_CP033898_1_1399711_1398686

2. D-fructose-1,6-bisphosphate D-glyceraldehyde-3-phosphate-lyase (glycerone-phosphate-forming), EC 4.1.2.13, 4.1.2.7
   D-fructose-1,6-bisphosphate <=> Glycerone-phosphate + Glyceraldehyde3-phosphate  (cytosol)

3. Sedoheptulose 1,7-bisphosphate D-glyceraldehyde-3-phosphate-lyase, EC 4.1.2.13, 4.1.2.7
   Sedoheptulose 1,7-bisphosphate <=> Glycerone-phosphate + D-Erythrose4-phosphate  (cytosol)

4. D-Fructose 1-phosphate D-glyceraldehyde-3-phosphate-lyase, EC 4.1.2.13, 4.1.2.7
   D-fructose-1-phosphate <=> Glycerone-phosphate + D-Glyceraldehyde  (cytosol)

5. beta-D-fructose-1,6-bisphosphate D-glyceraldehyde-3-phosphate-lyase (glycerone-phosphate-forming), EC 4.1.2.13, 4.1.2.7
   1,6-di-O-phosphonato-beta-D-fructofuranose <=> Glycerone-phosphate + Glyceraldehyde3-phosphate  (cytosol)

6. D-Fructose 6-phosphate:D-glyceraldehyde-3-phosphate glycolaldehyde transferase, EC 2.2.1.1
   D-fructose-6-phosphate + Glyceraldehyde3-phosphate <=> D-Xylulose5-phosphate + D-Erythrose4-phosphate  (cytosol)
   Genes: NZ_CP033898_1_1148086_1146065

7. D-Ribulose-5-phosphate 3-epimerase, EC 5.1.3.1
   D-Ribulose5-phosphate <=> D-Xylulose5-phosphate  (cytosol)

8. Sedoheptulose-7-phosphate:D-glyceraldehyde-3-phosphate glycolaldehyde transferase, EC 2.2.1.1
   Glyceraldehyde3-phosphate + Sedoheptulose7-phosphate <=> ribose-5-phosphate + D-Xylulose5-phosphate  (cytosol)
   Genes: NZ_CP033898_1_1148086_1146065

9. D-ribose-5-phosphate aldose-ketose-isomerase, EC 5.3.1.6
   ribose-5-phosphate <=> D-Ribulose5-phosphate  (cytosol)
   Genes: NZ_CP033898_1_543142_543579

10. D-ribose-5-phosphate aldose-ketose-isomerase, EC 5.3.1.6
   alpha-D-Ribose 5-phosphate <=> D-Ribulose5-phosphate  (cytosol)
   Genes: NZ_CP033898_1_543142_543579

11. sedoheptulose-7-phosphate:D-glyceraldehyde-3-phosphate glycolaldehydetransferase, EC 2.2.1.1
   ribose-5-phosphate + Aminofructose 6-phosphate <=> Sedoheptulose7-phosphate + Iminoerythrose 4-phosphate  (cytosol)
   Genes: NZ_CP033898_1_1148086_1146065

12. D-Sedoheptulose-7-phosphate:thiamin diphosphate glycolaldehydetransferase, EC 2.2.1.1
   TPP + Sedoheptulose7-phosphate <=> ribose-5-phosphate + 2-(1,2-Dihydroxyethyl)-TPP  (cytosol)
   Genes: NZ_CP033898_1_1148086_1146065

13. D-xylulose-5-phosphate:thiamin diphosphate glycolaldehydetransferase, EC 2.2.1.1
   TPP + D-Xylulose5-phosphate <=> Glyceraldehyde3-phosphate + 2-(1,2-Dihydroxyethyl)-TPP  (cytosol)
   Genes: NZ_CP033898_1_1148086_1146065

14. Sedoheptulose-7-phosphate:D-glyceraldehyde-3-phosphate glycolaldehyde transferase, EC 2.2.1.1
   Glyceraldehyde3-phosphate + Sedoheptulose7-phosphate <=> D-Xylulose5-phosphate + alpha-D-Ribose 5-phosphate  (cytosol)
   Genes: NZ_CP033898_1_1148086_1146065

15. beta-D-Fructose 6-phosphate:D-glyceraldehyde-3-phosphate glycolaldehyde transferase, EC 2.2.1.1
   Glyceraldehyde3-phosphate + 6-O-phosphonato-beta-D-fructofuranose <=> D-Xylulose5-phosphate + D-Erythrose4-phosphate  (cytosol)
   Genes: NZ_CP033898_1_1148086_1146065

16. sedoheptulose-7-phosphate:D-glyceraldehyde-3-phosphate glycolaldehydetransferase, EC 2.2.1.1
   Aminofructose 6-phosphate + alpha-D-Ribose 5-phosphate <=> Sedoheptulose7-phosphate + Iminoerythrose 4-phosphate  (cytosol)
   Genes: NZ_CP033898_1_1148086_1146065

17. D-Sedoheptulose-7-phosphate:thiamin diphosphate glycolaldehydetransferase, EC 2.2.1.1
   TPP + Sedoheptulose7-phosphate <=> 2-(1,2-Dihydroxyethyl)-TPP + alpha-D-Ribose 5-phosphate  (cytosol)
   Genes: NZ_CP033898_1_1148086_1146065

18. diphosphate:beta-D-fructose-6-phosphate 1-phosphotransferase, EC 2.7.1.90
   PPi + 6-O-phosphonato-beta-D-fructofuranose => Phosphate + H+ + 1,6-di-O-phosphonato-beta-D-fructofuranose  (cytosol)
   Genes: NZ_CP033898_1_1399711_1398686

19. Ribulose Phosphate 3 Epimerase, EC 5.1.3.1
   L-ribulose-5-phosphate <=> L-Xylulose 5-phosphate  (cytosol)